Organism: Pseudorhodobacter turbinis. Proteins placed by automatic annotation (unreviewed entries).

Sub-pathway: pyridoxine 5'-phosphate from D-erythrose 4-phosphate
Step 4 of 5: 4-hydroxythreonine-4-phosphate dehydrogenase (EC 1.1.1.262). Genes: pdxA (EOK75_12885, A0A4P8EIQ0)
  4-(phosphooxy)-L-threonine + NAD(+) = 3-amino-2-oxopropyl phosphate + CO2 + NADH [RHEA:32275]
Step 5 of 5: pyridoxine 5'-phosphate synthase (EC 2.6.99.2). Genes: pdxJ (EOK75_15245, A0A4P8EJH1)
  3-amino-2-oxopropyl phosphate + 1-deoxy-D-xylulose 5-phosphate = pyridoxine 5'-phosphate + phosphate + 2 H2O + H(+) [RHEA:15265]

Pathway: pyridoxine 5'-phosphate biosynthesis (cofactor biosynthesis) in Pseudorhodobacter turbinis.
